Pyruvate metabolism in Homo sapiens
Subsystem of ecHumanGEM (ecModels, model), a genome-scale metabolic model of Homo sapiens. It holds 141 reactions and 51 genes.

1. HMR_8517, EC 4.2.3.3
   GAP => methylglyoxal + Pi  (cytosol)

2. (arm) (arm_HMR_3853)
   GSH + methylglyoxal => pmet_HMR_3853  (cytosol)
   Genes: GLO1 or GLOD4

3. (No1) (HMR_3853No1)
   pmet_HMR_3853 + 2.4582e-07 prot_Q04760 => (R)-S-lactoylglutathione  (cytosol)
   Genes: GLO1

4. (arm) (arm_HMR_3857)
   (R)-S-lactoylglutathione + H2O => pmet_HMR_3857  (cytosol)
   Genes: HAGH or HAGHL

5. (No1) (HMR_3857No1)
   pmet_HMR_3857 + 1.5964e-07 prot_Q16775 => D-lactate + GSH + H+  (cytosol)
   Genes: HAGH

6. (arm) (arm_HMR_3859)
   D-lactate [cytosol] + 2 ferricytochrome C [mitochondria] => pmet_HMR_3859 [cytosol]
   Genes: LDHD or CYB5D1

7. (No1) (HMR_3859No1)
   pmet_HMR_3859 [cytosol] + 3.858e-09 prot_Q86WU2 [cytosol] => 2 ferrocytochrome C [mitochondria] + 2 H+ [cytosol] + pyruvate [cytosol]
   Genes: LDHD

8. (reversible) (No1) (HMR_8512_REVNo1)
   H+ + NADH + pyruvate + 5.4466e-07 prot_Q86WU2 => D-lactate + NAD+  (cytosol)
   Genes: LDHD

9. (No1) (HMR_8512No1)
   D-lactate + NAD+ + 1.5288e-07 prot_Q86WU2 => H+ + NADH + pyruvate  (cytosol)
   Genes: LDHD

10. (No2) (HMR_3859No2)
   pmet_HMR_3859 [cytosol] + 3.858e-09 prot_Q6P9G0 [cytosol] => 2 ferrocytochrome C [mitochondria] + 2 H+ [cytosol] + pyruvate [cytosol]
   Genes: CYB5D1

11. (reversible) (arm) (arm_HMR_8502_REV)
   D-lactaldehyde + GSH + NAD+ => pmet_HMR_8502_REV  (cytosol)
   Genes: ADHFE1 or ADH6 or ADH1A or ADH7 or ADH1B or ADH5 or ADH4 or ADH1C

12. (reversible) (No1) (HMR_8502_REVNo1)
   1.5288e-07 prot_Q8IWW8 + pmet_HMR_8502_REV => (R)-S-lactoylglutathione + H+ + NADH  (cytosol)
   Genes: ADHFE1

13. (arm) (arm_HMR_8502)
   (R)-S-lactoylglutathione + H+ + NADH => pmet_HMR_8502  (cytosol)
   Genes: ADHFE1 or ADH6 or ADH1A or ADH7 or ADH1B or ADH5 or ADH4 or ADH1C

14. (No1) (HMR_8502No1)
   5.4466e-07 prot_Q8IWW8 + pmet_HMR_8502 => D-lactaldehyde + GSH + NAD+  (cytosol)
   Genes: ADHFE1

15. (arm) (arm_HMR_8504)
   D-lactaldehyde + H2O + NAD+ => pmet_HMR_8504  (cytosol)
   Genes: ALDH3A2 or ALDH2 or ALDH1B1 or ALDH9A1 or ALDH7A1

16. (No1) (HMR_8504No1)
   7.9365e-05 prot_P51648 + pmet_HMR_8504 => D-lactate + 2 H+ + NADH  (cytosol)
   Genes: ALDH3A2

17. (No2) (HMR_8504No2)
   7.9365e-05 prot_P05091 + pmet_HMR_8504 => D-lactate + 2 H+ + NADH  (cytosol)
   Genes: ALDH2

18. (No3) (HMR_8504No3)
   7.9365e-05 prot_P30837 + pmet_HMR_8504 => D-lactate + 2 H+ + NADH  (cytosol)
   Genes: ALDH1B1

19. (No4) (HMR_8504No4)
   1.3959e-06 prot_P49189 + pmet_HMR_8504 => D-lactate + 2 H+ + NADH  (cytosol)
   Genes: ALDH9A1

20. (No5) (HMR_8504No5)
   1.3959e-06 prot_P49419 + pmet_HMR_8504 => D-lactate + 2 H+ + NADH  (cytosol)
   Genes: ALDH7A1

21. (arm) (arm_HMR_8509)
   D-lactaldehyde + H+ + NADPH => pmet_HMR_8509  (cytosol)
   Genes: AKR7A2 or AKR1B1 or AKR1A1

22. (No1) (HMR_8509No1)
   1.5518e-06 prot_O43488 + pmet_HMR_8509 => NADP+ + propane-1,2-diol  (cytosol)
   Genes: AKR7A2

23. (arm) (arm_HMR_8507)
   NAD+ + propane-1,2-diol => pmet_HMR_8507  (cytosol)
   Genes: ADHFE1 or ADH6 or PTGR3 or ADH1A or ADH7 or ADH1B or ADH5 or ADH4 or ADH1C

24. (No1) (HMR_8507No1)
   1.5288e-07 prot_Q8IWW8 + pmet_HMR_8507 => D-lactaldehyde + H+ + NADH  (cytosol)
   Genes: ADHFE1

25. (No2) (HMR_8507No2)
   0.00038742 prot_P28332 + pmet_HMR_8507 => D-lactaldehyde + H+ + NADH  (cytosol)
   Genes: ADH6

26. (No3) (HMR_8507No3)
   1.7361e-06 prot_Q8N4Q0 + pmet_HMR_8507 => D-lactaldehyde + H+ + NADH  (cytosol)
   Genes: PTGR3

27. (No4) (HMR_8507No4)
   0.00038742 prot_P07327 + pmet_HMR_8507 => D-lactaldehyde + H+ + NADH  (cytosol)
   Genes: ADH1A

28. (No5) (HMR_8507No5)
   0.00038742 prot_P40394 + pmet_HMR_8507 => D-lactaldehyde + H+ + NADH  (cytosol)
   Genes: ADH7

29. (No6) (HMR_8507No6)
   0.00038742 prot_P00325 + pmet_HMR_8507 => D-lactaldehyde + H+ + NADH  (cytosol)
   Genes: ADH1B

30. (No7) (HMR_8507No7)
   1.5288e-07 prot_P11766 + pmet_HMR_8507 => D-lactaldehyde + H+ + NADH  (cytosol)
   Genes: ADH5

31. (No8) (HMR_8507No8)
   0.00038742 prot_P08319 + pmet_HMR_8507 => D-lactaldehyde + H+ + NADH  (cytosol)
   Genes: ADH4

32. (No9) (HMR_8507No9)
   0.00038742 prot_P00326 + pmet_HMR_8507 => D-lactaldehyde + H+ + NADH  (cytosol)
   Genes: ADH1C

33. (arm) (arm_HMR_8508)
   NAD+ + propane-1,2-diol => pmet_HMR_8508  (cytosol)
   Genes: ADHFE1 or ADH6 or PTGR3 or ADH1A or ADH7 or ADH1B or ADH5 or ADH4 or ADH1C

34. (No1) (HMR_8508No1)
   1.5288e-07 prot_Q8IWW8 + pmet_HMR_8508 => H+ + lactaldehyde + NADH  (cytosol)
   Genes: ADHFE1

35. (arm) (arm_HMR_3855)
   H+ + lactaldehyde + NADPH => pmet_HMR_3855  (cytosol)
   Genes: AKR1B1 or AKR1B10

36. (No1) (HMR_3855No1)
   1.9425e-06 prot_P15121 + pmet_HMR_3855 => NADP+ + propane-1,2-diol  (cytosol)
   Genes: AKR1B1

37. (No2) (HMR_3855No2)
   1.5518e-06 prot_O60218 + pmet_HMR_3855 => NADP+ + propane-1,2-diol  (cytosol)
   Genes: AKR1B10

38. (arm) (arm_HMR_8503)
   H2O + lactaldehyde + NAD+ => pmet_HMR_8503  (cytosol)
   Genes: ALDH3B1 or ALDH3A2 or ALDH3A1 or ALDH3B2 or ALDH9A1 or ALDH7A1 or ALDH1A3

39. (No1) (HMR_8503No1)
   6.132e-06 prot_P43353 + pmet_HMR_8503 => 2 H+ + L-lactate + NADH  (cytosol)
   Genes: ALDH3B1

40. (arm) (arm_HMR_8514)
   2 ferricytochrome C [mitochondria] + L-lactate [cytosol] => pmet_HMR_8514 [mitochondria]
   Genes: LDHD or CYB5D1

41. (No1) (HMR_8514No1)
   0.00060386 prot_Q86WU2 [cytosol] + pmet_HMR_8514 [mitochondria] => 2 ferrocytochrome C [mitochondria] + 2 H+ [cytosol] + pyruvate [cytosol]
   Genes: LDHD

42. (No2) (HMR_8514No2)
   0.00060386 prot_Q6P9G0 [cytosol] + pmet_HMR_8514 [mitochondria] => 2 ferrocytochrome C [mitochondria] + 2 H+ [cytosol] + pyruvate [cytosol]
   Genes: CYB5D1

43. (No2) (HMR_8503No2)
   7.9365e-05 prot_P51648 + pmet_HMR_8503 => 2 H+ + L-lactate + NADH  (cytosol)
   Genes: ALDH3A2

44. (No3) (HMR_8503No3)
   6.132e-06 prot_P30838 + pmet_HMR_8503 => 2 H+ + L-lactate + NADH  (cytosol)
   Genes: ALDH3A1

45. (No4) (HMR_8503No4)
   6.132e-06 prot_P48448 + pmet_HMR_8503 => 2 H+ + L-lactate + NADH  (cytosol)
   Genes: ALDH3B2

46. (No5) (HMR_8503No5)
   1.3959e-06 prot_P49189 + pmet_HMR_8503 => 2 H+ + L-lactate + NADH  (cytosol)
   Genes: ALDH9A1

47. (No6) (HMR_8503No6)
   1.3959e-06 prot_P49419 + pmet_HMR_8503 => 2 H+ + L-lactate + NADH  (cytosol)
   Genes: ALDH7A1

48. (No7) (HMR_8503No7)
   6.132e-06 prot_P47895 + pmet_HMR_8503 => 2 H+ + L-lactate + NADH  (cytosol)
   Genes: ALDH1A3

49. (No2) (HMR_8508No2)
   0.00038742 prot_P28332 + pmet_HMR_8508 => H+ + lactaldehyde + NADH  (cytosol)
   Genes: ADH6

50. (No3) (HMR_8508No3)
   1.7361e-06 prot_Q8N4Q0 + pmet_HMR_8508 => H+ + lactaldehyde + NADH  (cytosol)
   Genes: PTGR3

51. (No4) (HMR_8508No4)
   0.00038742 prot_P07327 + pmet_HMR_8508 => H+ + lactaldehyde + NADH  (cytosol)
   Genes: ADH1A

52. (No5) (HMR_8508No5)
   0.00038742 prot_P40394 + pmet_HMR_8508 => H+ + lactaldehyde + NADH  (cytosol)
   Genes: ADH7

53. (No6) (HMR_8508No6)
   0.00038742 prot_P00325 + pmet_HMR_8508 => H+ + lactaldehyde + NADH  (cytosol)
   Genes: ADH1B

54. (No7) (HMR_8508No7)
   1.5288e-07 prot_P11766 + pmet_HMR_8508 => H+ + lactaldehyde + NADH  (cytosol)
   Genes: ADH5

55. (No8) (HMR_8508No8)
   0.00038742 prot_P08319 + pmet_HMR_8508 => H+ + lactaldehyde + NADH  (cytosol)
   Genes: ADH4

56. (No9) (HMR_8508No9)
   0.00038742 prot_P00326 + pmet_HMR_8508 => H+ + lactaldehyde + NADH  (cytosol)
   Genes: ADH1C

57. (No2) (HMR_8509No2)
   1.9425e-06 prot_P15121 + pmet_HMR_8509 => NADP+ + propane-1,2-diol  (cytosol)
   Genes: AKR1B1

58. (No3) (HMR_8509No3)
   2.0276e-05 prot_P14550 + pmet_HMR_8509 => NADP+ + propane-1,2-diol  (cytosol)
   Genes: AKR1A1

59. (No2) (HMR_8502No2)
   7.9821e-06 prot_P28332 + pmet_HMR_8502 => D-lactaldehyde + GSH + NAD+  (cytosol)
   Genes: ADH6

60. (No3) (HMR_8502No3)
   7.9821e-06 prot_P07327 + pmet_HMR_8502 => D-lactaldehyde + GSH + NAD+  (cytosol)
   Genes: ADH1A

61. (No4) (HMR_8502No4)
   7.9821e-06 prot_P40394 + pmet_HMR_8502 => D-lactaldehyde + GSH + NAD+  (cytosol)
   Genes: ADH7

62. (No5) (HMR_8502No5)
   7.9821e-06 prot_P00325 + pmet_HMR_8502 => D-lactaldehyde + GSH + NAD+  (cytosol)
   Genes: ADH1B

63. (No6) (HMR_8502No6)
   5.4466e-07 prot_P11766 + pmet_HMR_8502 => D-lactaldehyde + GSH + NAD+  (cytosol)
   Genes: ADH5

64. (No7) (HMR_8502No7)
   7.9821e-06 prot_P08319 + pmet_HMR_8502 => D-lactaldehyde + GSH + NAD+  (cytosol)
   Genes: ADH4

65. (No8) (HMR_8502No8)
   7.9821e-06 prot_P00326 + pmet_HMR_8502 => D-lactaldehyde + GSH + NAD+  (cytosol)
   Genes: ADH1C

66. (reversible) (No2) (HMR_8502_REVNo2)
   0.00038742 prot_P28332 + pmet_HMR_8502_REV => (R)-S-lactoylglutathione + H+ + NADH  (cytosol)
   Genes: ADH6

67. (reversible) (No3) (HMR_8502_REVNo3)
   0.00038742 prot_P07327 + pmet_HMR_8502_REV => (R)-S-lactoylglutathione + H+ + NADH  (cytosol)
   Genes: ADH1A

68. (reversible) (No4) (HMR_8502_REVNo4)
   0.00038742 prot_P40394 + pmet_HMR_8502_REV => (R)-S-lactoylglutathione + H+ + NADH  (cytosol)
   Genes: ADH7

69. (reversible) (No5) (HMR_8502_REVNo5)
   0.00038742 prot_P00325 + pmet_HMR_8502_REV => (R)-S-lactoylglutathione + H+ + NADH  (cytosol)
   Genes: ADH1B

70. (reversible) (No6) (HMR_8502_REVNo6)
   1.5288e-07 prot_P11766 + pmet_HMR_8502_REV => (R)-S-lactoylglutathione + H+ + NADH  (cytosol)
   Genes: ADH5

71. (reversible) (No7) (HMR_8502_REVNo7)
   0.00038742 prot_P08319 + pmet_HMR_8502_REV => (R)-S-lactoylglutathione + H+ + NADH  (cytosol)
   Genes: ADH4

72. (reversible) (No8) (HMR_8502_REVNo8)
   0.00038742 prot_P00326 + pmet_HMR_8502_REV => (R)-S-lactoylglutathione + H+ + NADH  (cytosol)
   Genes: ADH1C

73. (No2) (HMR_3857No2)
   pmet_HMR_3857 + 1.5964e-07 prot_Q6PII5 => D-lactate + GSH + H+  (cytosol)
   Genes: HAGHL

74. (No2) (HMR_3853No2)
   pmet_HMR_3853 + 2.4582e-07 prot_Q9HC38 => (R)-S-lactoylglutathione  (cytosol)
   Genes: GLOD4

75. (arm) (arm_HMR_3854)
   H+ + methylglyoxal + NADH => pmet_HMR_3854  (cytosol)
   Genes: AKR1B1 or AKR1B10

76. (No1) (HMR_3854No1)
   0.00064599 prot_P15121 + pmet_HMR_3854 => lactaldehyde + NAD+  (cytosol)
   Genes: AKR1B1

77. (No2) (HMR_3854No2)
   5.4466e-07 prot_O60218 + pmet_HMR_3854 => lactaldehyde + NAD+  (cytosol)
   Genes: AKR1B10

78. (arm) (arm_HMR_8497)
   H+ + methylglyoxal + NADPH => pmet_HMR_8497  (cytosol)
   Genes: AKR7A2 or AKR1B1 or AKR1A1

79. (No1) (HMR_8497No1)
   1.5518e-06 prot_O43488 + pmet_HMR_8497 => hydroxyacetone + NADP+  (cytosol)
   Genes: AKR7A2

80. (No1) (HMR_8499No1)
   H+ + hydroxyacetone + NADPH + O2 + 1.177e-05 prot_P05181 => 2 H2O + methylglyoxal + NADP+  (cytosol)
   Genes: CYP2E1

81. (No1) (HMR_8501No1)
   H+ + methylglyoxal + NADPH + 4.1459e-06 prot_Q9UBQ7 => D-lactaldehyde + NADP+  (cytosol)
   Genes: GRHPR

82. (arm) (arm_HMR_8500)
   H+ + hydroxyacetone + NADPH => pmet_HMR_8500  (cytosol)
   Genes: AKR7A2 or AKR1B1 or AKR1A1

83. (No1) (HMR_8500No1)
   1.5518e-06 prot_O43488 + pmet_HMR_8500 => NADP+ + propane-1,2-diol  (cytosol)
   Genes: AKR7A2

84. (No2) (HMR_8500No2)
   1.9425e-06 prot_P15121 + pmet_HMR_8500 => NADP+ + propane-1,2-diol  (cytosol)
   Genes: AKR1B1

85. (No3) (HMR_8500No3)
   2.924e-05 prot_P14550 + pmet_HMR_8500 => NADP+ + propane-1,2-diol  (cytosol)
   Genes: AKR1A1

86. (No2) (HMR_8497No2)
   0.00064599 prot_P15121 + pmet_HMR_8497 => hydroxyacetone + NADP+  (cytosol)
   Genes: AKR1B1

87. (No3) (HMR_8497No3)
   2.924e-05 prot_P14550 + pmet_HMR_8497 => hydroxyacetone + NADP+  (cytosol)
   Genes: AKR1A1

88. (arm) (arm_HMR_1568)
   acetaldehyde + H2O + NAD+ => pmet_HMR_1568  (cytosol)
   Genes: ALDH3B1 or ALDH3A1 or ALDH3B2 or ALDH1A3

89. (No1) (HMR_1568No1)
   6.132e-06 prot_P43353 + pmet_HMR_1568 => acetate + 2 H+ + NADH  (cytosol)
   Genes: ALDH3B1

90. (No2) (HMR_1568No2)
   6.132e-06 prot_P30838 + pmet_HMR_1568 => acetate + 2 H+ + NADH  (cytosol)
   Genes: ALDH3A1

91. (No3) (HMR_1568No3)
   6.132e-06 prot_P48448 + pmet_HMR_1568 => acetate + 2 H+ + NADH  (cytosol)
   Genes: ALDH3B2

92. (No4) (HMR_1568No4)
   6.132e-06 prot_P47895 + pmet_HMR_1568 => acetate + 2 H+ + NADH  (cytosol)
   Genes: ALDH1A3

93. (arm) (arm_HMR_4087)
   malate + NAD+ => pmet_HMR_4087  (mitochondria)
   Genes: ME2 or ME3

94. (No1) (HMR_4087No1)
   pmet_HMR_4087 [mitochondria] + 5.0505e-06 prot_P23368 [cytosol] => CO2 [mitochondria] + NADH [mitochondria] + pyruvate [mitochondria]
   Genes: ME2

95. (No1) (HMR_4143No1)
   ATP [mitochondria] + HCO3- [mitochondria] + pyruvate [mitochondria] + 6.9444e-05 prot_P11498 [cytosol] => ADP [mitochondria] + H+ [mitochondria] + OAA [mitochondria] + Pi [mitochondria]
   Genes: PC

96. (No1) (HMR_4103No1)
   GTP [mitochondria] + OAA [mitochondria] + 5.144e-06 prot_Q16822 [cytosol] => CO2 [mitochondria] + GDP [mitochondria] + PEP [mitochondria]
   Genes: PCK2

97. (arm) (arm_HMR_4280)
   H+ + NADH + pyruvate => pmet_HMR_4280  (mitochondria)
   Genes: LDHB or LDHA or UEVLD or LDHC or LDHAL6A or LDHAL6B

98. (No1) (HMR_4280No1)
   1.0046e-06 prot_P07195 [cytosol] + pmet_HMR_4280 [mitochondria] => L-lactate [mitochondria] + NAD+ [mitochondria]
   Genes: LDHB

99. (reversible) (arm) (arm_HMR_4280_REV)
   L-lactate + NAD+ => pmet_HMR_4280_REV  (mitochondria)
   Genes: LDHB or LDHA or UEVLD or LDHC or LDHAL6A or LDHAL6B

100. (reversible) (No1) (HMR_4280_REVNo1)
   1.0046e-06 prot_P07195 [cytosol] + pmet_HMR_4280_REV [mitochondria] => H+ [mitochondria] + NADH [mitochondria] + pyruvate [mitochondria]
   Genes: LDHB

101. (reversible) (No2) (HMR_4280_REVNo2)
   1.0046e-06 prot_P00338 [cytosol] + pmet_HMR_4280_REV [mitochondria] => H+ [mitochondria] + NADH [mitochondria] + pyruvate [mitochondria]
   Genes: LDHA

102. (reversible) (No3) (HMR_4280_REVNo3)
   1.0046e-06 prot_Q8IX04 [cytosol] + pmet_HMR_4280_REV [mitochondria] => H+ [mitochondria] + NADH [mitochondria] + pyruvate [mitochondria]
   Genes: UEVLD

103. (reversible) (No4) (HMR_4280_REVNo4)
   1.0046e-06 prot_P07864 [cytosol] + pmet_HMR_4280_REV [mitochondria] => H+ [mitochondria] + NADH [mitochondria] + pyruvate [mitochondria]
   Genes: LDHC

104. (reversible) (No5) (HMR_4280_REVNo5)
   1.0046e-06 prot_Q6ZMR3 [cytosol] + pmet_HMR_4280_REV [mitochondria] => H+ [mitochondria] + NADH [mitochondria] + pyruvate [mitochondria]
   Genes: LDHAL6A

105. (reversible) (No6) (HMR_4280_REVNo6)
   1.0046e-06 prot_Q9BYZ2 [cytosol] + pmet_HMR_4280_REV [mitochondria] => H+ [mitochondria] + NADH [mitochondria] + pyruvate [mitochondria]
   Genes: LDHAL6B

106. (No2) (HMR_4280No2)
   1.0046e-06 prot_P00338 [cytosol] + pmet_HMR_4280 [mitochondria] => L-lactate [mitochondria] + NAD+ [mitochondria]
   Genes: LDHA

107. (No3) (HMR_4280No3)
   1.0046e-06 prot_Q8IX04 [cytosol] + pmet_HMR_4280 [mitochondria] => L-lactate [mitochondria] + NAD+ [mitochondria]
   Genes: UEVLD

108. (No4) (HMR_4280No4)
   1.0046e-06 prot_P07864 [cytosol] + pmet_HMR_4280 [mitochondria] => L-lactate [mitochondria] + NAD+ [mitochondria]
   Genes: LDHC

109. (No5) (HMR_4280No5)
   1.0046e-06 prot_Q6ZMR3 [cytosol] + pmet_HMR_4280 [mitochondria] => L-lactate [mitochondria] + NAD+ [mitochondria]
   Genes: LDHAL6A

110. (No6) (HMR_4280No6)
   1.0046e-06 prot_Q9BYZ2 [cytosol] + pmet_HMR_4280 [mitochondria] => L-lactate [mitochondria] + NAD+ [mitochondria]
   Genes: LDHAL6B

111. (No2) (HMR_4087No2)
   pmet_HMR_4087 [mitochondria] + 5.4466e-06 prot_Q16798 [cytosol] => CO2 [mitochondria] + NADH [mitochondria] + pyruvate [mitochondria]
   Genes: ME3

112. (arm) (arm_HMR_4089)
   malate + NADP+ => pmet_HMR_4089  (cytosol)
   Genes: RWDD2A or ME1

113. (No1) (HMR_4089No1)
   pmet_HMR_4089 + 2.0455e-06 prot_Q9UIY3 => CO2 + NADPH + pyruvate  (cytosol)
   Genes: RWDD2A

114. (No2) (HMR_4089No2)
   pmet_HMR_4089 + 2.0455e-06 prot_P48163 => CO2 + NADPH + pyruvate  (cytosol)
   Genes: ME1

115. (arm) (arm_HMR_4091)
   malate + NADP+ => pmet_HMR_4091  (mitochondria)
   Genes: ME2 or ME3

116. (No1) (HMR_4091No1)
   5.0505e-06 prot_P23368 [cytosol] + pmet_HMR_4091 [mitochondria] => CO2 [mitochondria] + NADPH [mitochondria] + pyruvate [mitochondria]
   Genes: ME2

117. (No2) (HMR_4091No2)
   2.0455e-06 prot_Q16798 [cytosol] + pmet_HMR_4091 [mitochondria] => CO2 [mitochondria] + NADPH [mitochondria] + pyruvate [mitochondria]
   Genes: ME3

118. (No1) (HMR_4093No1)
   acetyl-CoA + H2O + 3.8261e-05 prot_Q8WYK0 => acetate + CoA + H+  (cytosol)
   Genes: ACOT12

119. (No1) (HMR_4095No1)
   acetyl-CoA [mitochondria] + H2O [mitochondria] + 3.8261e-05 prot_Q8WYK0 [cytosol] => acetate [mitochondria] + CoA [mitochondria] + H+ [mitochondria]
   Genes: ACOT12

120. (No1) (HMR_4101No1)
   GTP + OAA + 5.144e-06 prot_P35558 => CO2 + GDP + PEP  (cytosol)
   Genes: PCK1

121. (arm) (arm_HMR_4193)
   CDP + H+ + PEP => pmet_HMR_4193  (cytosol)
   Genes: PKM or PKLR

122. (No1) (HMR_4193No1)
   2.3501e-07 prot_P14618 + pmet_HMR_4193 => CTP + pyruvate  (cytosol)
   Genes: PKM

123. (No2) (HMR_4193No2)
   2.3501e-07 prot_P30613 + pmet_HMR_4193 => CTP + pyruvate  (cytosol)
   Genes: PKLR

124. (No1) (HMR_8498No1)
   acetone + H+ + NADPH + O2 + 1.177e-05 prot_P05181 => H2O + hydroxyacetone + NADP+  (cytosol)
   Genes: CYP2E1

125. (arm) (arm_HMR_8506)
   H2O + lactaldehyde + NAD+ => pmet_HMR_8506  (mitochondria)
   Genes: ALDH3A2 or ALDH2 or ALDH1B1 or ALDH9A1 or ALDH7A1

126. (No1) (HMR_8506No1)
   7.9365e-05 prot_P51648 [cytosol] + pmet_HMR_8506 [mitochondria] => 2 H+ [mitochondria] + L-lactate [mitochondria] + NADH [mitochondria]
   Genes: ALDH3A2

127. (No2) (HMR_8506No2)
   7.9365e-05 prot_P05091 [cytosol] + pmet_HMR_8506 [mitochondria] => 2 H+ [mitochondria] + L-lactate [mitochondria] + NADH [mitochondria]
   Genes: ALDH2

128. (No3) (HMR_8506No3)
   7.9365e-05 prot_P30837 [cytosol] + pmet_HMR_8506 [mitochondria] => 2 H+ [mitochondria] + L-lactate [mitochondria] + NADH [mitochondria]
   Genes: ALDH1B1

129. (No4) (HMR_8506No4)
   1.3959e-06 prot_P49189 [cytosol] + pmet_HMR_8506 [mitochondria] => 2 H+ [mitochondria] + L-lactate [mitochondria] + NADH [mitochondria]
   Genes: ALDH9A1

130. (No5) (HMR_8506No5)
   1.3959e-06 prot_P49419 [cytosol] + pmet_HMR_8506 [mitochondria] => 2 H+ [mitochondria] + L-lactate [mitochondria] + NADH [mitochondria]
   Genes: ALDH7A1

131. (arm) (arm_HMR_8511)
   (R)-S-lactoylglutathione + H2O => pmet_HMR_8511  (mitochondria)
   Genes: HAGH or HAGHL

132. (No1) (HMR_8511No1)
   1.5964e-07 prot_Q16775 [cytosol] + pmet_HMR_8511 [mitochondria] => D-lactate [mitochondria] + GSH [mitochondria] + H+ [mitochondria]
   Genes: HAGH

133. (No2) (HMR_8511No2)
   1.5964e-07 prot_Q6PII5 [cytosol] + pmet_HMR_8511 [mitochondria] => D-lactate [mitochondria] + GSH [mitochondria] + H+ [mitochondria]
   Genes: HAGHL

134. (No1) (HMR_8516No1)
   DHAP + 4.085e-05 prot_Q13825 => methylglyoxal + Pi  (cytosol)
   Genes: AUH

135. Lactaldehyde Dehydrogenase, Mitochondrial (arm) (arm_LCADi_Dm)
   H2O + NAD+ + D-lactaldehyde => pmet_LCADi_Dm  (mitochondria)
   Genes: ALDH18A1 or ALDH2 or ALDH5A1 or ALDH6A1 or ALDH1B1 or ALDH4A1

136. Lactaldehyde Dehydrogenase, Mitochondrial (No1) (LCADi_DmNo1)
   1.3959e-06 prot_P54886 [cytosol] + pmet_LCADi_Dm [mitochondria] => D-lactate [mitochondria] + 2 H+ [mitochondria] + NADH [mitochondria]
   Genes: ALDH18A1

137. Lactaldehyde Dehydrogenase, Mitochondrial (No2) (LCADi_DmNo2)
   7.9365e-05 prot_P05091 [cytosol] + pmet_LCADi_Dm [mitochondria] => D-lactate [mitochondria] + 2 H+ [mitochondria] + NADH [mitochondria]
   Genes: ALDH2

138. Lactaldehyde Dehydrogenase, Mitochondrial (No3) (LCADi_DmNo3)
   1.3959e-06 prot_P51649 [cytosol] + pmet_LCADi_Dm [mitochondria] => D-lactate [mitochondria] + 2 H+ [mitochondria] + NADH [mitochondria]
   Genes: ALDH5A1

139. Lactaldehyde Dehydrogenase, Mitochondrial (No4) (LCADi_DmNo4)
   1.3959e-06 prot_Q02252 [cytosol] + pmet_LCADi_Dm [mitochondria] => D-lactate [mitochondria] + 2 H+ [mitochondria] + NADH [mitochondria]
   Genes: ALDH6A1

140. Lactaldehyde Dehydrogenase, Mitochondrial (No5) (LCADi_DmNo5)
   7.9365e-05 prot_P30837 [cytosol] + pmet_LCADi_Dm [mitochondria] => D-lactate [mitochondria] + 2 H+ [mitochondria] + NADH [mitochondria]
   Genes: ALDH1B1

141. Lactaldehyde Dehydrogenase, Mitochondrial (No6) (LCADi_DmNo6)
   1.3959e-06 prot_P30038 [cytosol] + pmet_LCADi_Dm [mitochondria] => D-lactate [mitochondria] + 2 H+ [mitochondria] + NADH [mitochondria]
   Genes: ALDH4A1

Genes: ALDH3B1, ALDH3A1, ALDH3B2, ALDH1A3, GLO1, GLOD4, AKR1B1, AKR1B10, HAGH, HAGHL, LDHD, CYB5D1, ME2, ME3, RWDD2A, ME1, ACOT12, PCK1, PCK2, PC, PKM, PKLR, AKR7A2, AKR1A1, CYP2E1, GRHPR, ADHFE1, ADH6, ADH1A, ADH7, ADH1B, ADH5, ADH4, ADH1C, ALDH3A2, ALDH9A1, ALDH7A1, ALDH2, ALDH1B1, PTGR3, AUH, LDHB, LDHA, UEVLD, LDHC, LDHAL6A, LDHAL6B, ALDH18A1, ALDH5A1, ALDH6A1, ALDH4A1